Organism: Homo sapiens

Components:
NIPAL1 (Magnesium transporter NIPA3, UniProt Q6NVV3)
NIPA2 (Magnesium transporter NIPA2, UniProt Q8N8Q9)
CCDC126 (Coiled-coil domain-containing protein 126, UniProt Q96EE4)
TMEM248 (Transmembrane protein 248, UniProt Q9NWD8)

hu.MAP: huMAP3_05972.1
Evidence: machine learning method evidence used in automatic assertion (ECO:0008004)

Complex: Predicted complex CCDC126-NIPA2-NIPAL1-TMEM248
Complex Portal accession: CPX-15642